Organism: Mus musculus (translated from human by orthology)

Regulation collected from pathway and interaction resources:
- Ptprd (Receptor-type tyrosine-protein phosphatase delta) acts on [this gene product] [Cellinker; PMID 32589946]
- Ptprs (Receptor-type tyrosine-protein phosphatase S) acts on [this gene product] [Cellinker; PMID 32589946]

Target: Slitrk4
Identifier: Q810B8
Protein name: SLIT and NTRK-like protein 4